Methylamine degradation in Devosia equisanguinis

Class: One-carbon metabolism. Proteins placed by automatic annotation (unreviewed entries).

Other members. Genes: mauD (DEVEQU_01062, A0A3S4GGE3), DEVEQU_00211 (A0A3S4GH95), mauE (DEVEQU_01061, A0A447I8S9)
